Fatty acid biosynthesis - Desulfoscipio sp. L
KEGG pathway desl00061
Organism: Desulfoscipio sp. L (Prokaryotes > Bacteria > Clostridia > Desulfoscipio)
Derived from the reference map by orthology, which does not show that the pathway is active here.
Only part of this genome's gene assignments is listed here.
Class: Metabolism > Lipid metabolism

[Reactions]
- Acetyl-[acyl-carrier protein] + Malonyl-[acyl-carrier protein] => Acetoacetyl-[acp]. Acetyl-[acyl-carrier protein] + Malonyl-[acyl-carrier protein] <=> Acetoacetyl-[acp] + CO2 + Acyl-carrier protein (R04355, EC 2.3.1.179). Catalysed by 3-oxoacyl-[acyl-carrier-protein] synthase II: fabF (ABDB91_11670).
- Butyryl-[acp] + Malonyl-[acyl-carrier protein] => 3-Oxohexanoyl-[acp]. Butyryl-[acp] + Malonyl-[acyl-carrier protein] <=> 3-Oxohexanoyl-[acp] + CO2 + Acyl-carrier protein (R04952, EC 2.3.1.179). Catalysed by 3-oxoacyl-[acyl-carrier-protein] synthase II: fabF.
- Hexanoyl-[acp] + Malonyl-[acyl-carrier protein] => 3-Oxooctanoyl-[acp]. Hexanoyl-[acp] + Malonyl-[acyl-carrier protein] <=> 3-Oxooctanoyl-[acp] + CO2 + Acyl-carrier protein (R04957, EC 2.3.1.179). Catalysed by 3-oxoacyl-[acyl-carrier-protein] synthase II: fabF.
- Octanoyl-[acp] + Malonyl-[acyl-carrier protein] => 3-Oxodecanoyl-[acp]. Octanoyl-[acp] + Malonyl-[acyl-carrier protein] <=> 3-Oxodecanoyl-[acp] + CO2 + Acyl-carrier protein (R04960, EC 2.3.1.179). Catalysed by 3-oxoacyl-[acyl-carrier-protein] synthase II: fabF.
- Decanoyl-[acp] + Malonyl-[acyl-carrier protein] => 3-Oxododecanoyl-[acp]. Decanoyl-[acp] + Malonyl-[acyl-carrier protein] <=> 3-Oxododecanoyl-[acp] + CO2 + Acyl-carrier protein (R04963, EC 2.3.1.179). Catalysed by 3-oxoacyl-[acyl-carrier-protein] synthase II: fabF.
- Dodecanoyl-[acyl-carrier protein] + Malonyl-[acyl-carrier protein] => 3-Oxotetradecanoyl-[acp]. Dodecanoyl-[acyl-carrier protein] + Malonyl-[acyl-carrier protein] <=> 3-Oxotetradecanoyl-[acp] + CO2 + Acyl-carrier protein (R04726, EC 2.3.1.179). Catalysed by 3-oxoacyl-[acyl-carrier-protein] synthase II: fabF.
- Tetradecanoyl-[acp] + Malonyl-[acyl-carrier protein] => 3-Oxohexadecanoyl-[acp]. Tetradecanoyl-[acp] + Malonyl-[acyl-carrier protein] <=> 3-Oxohexadecanoyl-[acp] + CO2 + Acyl-carrier protein (R04968, EC 2.3.1.179). Catalysed by 3-oxoacyl-[acyl-carrier-protein] synthase II: fabF.
- Acyl-[acyl-carrier protein] + Malonyl-[acyl-carrier protein] => 3-Oxoacyl-[acyl-carrier protein]. Acyl-[acyl-carrier protein] + Malonyl-[acyl-carrier protein] <=> 3-Oxoacyl-[acyl-carrier protein] + CO2 + Acyl-carrier protein (R02768, EC 2.3.1.179). Catalysed by 3-oxoacyl-[acyl-carrier-protein] synthase II: fabF.
- Hexadecanoyl-[acp] + Malonyl-[acyl-carrier protein] => 3-Oxostearoyl-[acp]. Hexadecanoyl-[acp] + Malonyl-[acyl-carrier protein] <=> 3-Oxostearoyl-[acp] + Acyl-carrier protein + CO2 (R07762, EC 2.3.1.179). Catalysed by 3-oxoacyl-[acyl-carrier-protein] synthase II: fabF.
